Phytohormone action > salicylic acid > biosynthesis > isochorismate synthase
Arabidopsis thaliana, MapMan bin assignment (PLAZA 5.0)

Identifier: 11.8.1.1
Parent bin: Phytohormone action > salicylic acid > biosynthesis

Genes assigned to this bin (2):
- EDS16 (ADC synthase superfamily protein)
- ICS2 (isochorismate synthase 2)
